Organism: Neodrepanis coruscans. Proteins placed by automatic annotation (unreviewed entries).

Member: N-acylneuraminate cytidylyltransferase (EC 2.7.7.43). Genes: Cmas (NEOCOR_R03049, A0A7L2RGU9)
  an N-acylneuraminate + CTP = a CMP-N-acyl-beta-neuraminate + diphosphate [RHEA:11344]

Pathway: N-acetylneuraminate metabolism (amino-sugar metabolism) in Neodrepanis coruscans.
